# Carotenoid biosynthesis - Ruegeria sp. THAF33
KEGG pathway rut00906
Organism: Ruegeria sp. THAF33 (Prokaryotes > Bacteria > Alphaproteobacteria > Ruegeria)
Derived from the reference map by orthology, which does not show that the pathway is active here.
Class: Metabolism > Metabolism of terpenoids and polyketides

[Lycopene biosynthesis, geranylgeranyl-PP => lycopene (module M00097, complete in this genome)]
Step 1: Geranylgeranyl diphosphate => Prephytoene diphosphate. 2 Geranylgeranyl diphosphate <=> Diphosphate + Prephytoene diphosphate (R02065, EC 2.5.1.32). Catalysed by 15-cis-phytoene synthase: crtB (FIU92_10190), FIU92_08140.
Step 2: Prephytoene diphosphate => 15-cis-Phytoene. Prephytoene diphosphate <=> Diphosphate + 15-cis-Phytoene (R04218, EC 2.5.1.32). Catalysed by 15-cis-phytoene synthase: crtB, FIU92_08140.
Step 3: 15-cis-Phytoene => 15,9'-dicis-Phytofluene. Reaction R09653. No gene is listed for this step.
Step 4: 15,9'-dicis-Phytofluene => 9,15,9'-tricis-zeta-Carotene. Reaction R09654. No gene is listed for this step.
Step 5: 9,15,9'-tricis-zeta-Carotene => 9,9'-dicis-zeta-Carotene. Reaction R09655. No gene is listed for this step.
Step 6: 9,9'-dicis-zeta-Carotene => 7,9,9'-tricis-Neurosporene. Reaction R09656. No gene is listed for this step.
Step 7: 7,9,9'-tricis-Neurosporene => 7,9,7',9'-tetracis-Lycopene. Reaction R09658. No gene is listed for this step.
Step 8: 7,9,7',9'-tetracis-Lycopene => Lycopene. Reaction R07512. No gene is listed for this step.
Step 9: From the product of step 2: 15-cis-Phytoene => all-trans-Phytofluene. 15-cis-Phytoene + Acceptor <=> all-trans-Phytofluene + Reduced acceptor (R09692, EC 1.3.99.28, 1.3.99.29, 1.3.99.31). Catalysed by phytoene desaturase: crtI (FIU92_10195).
Step 10: all-trans-Phytofluene => all-trans-zeta-Carotene. all-trans-Phytofluene + Acceptor <=> all-trans-zeta-Carotene + Reduced acceptor (R04787, EC 1.3.99.28, 1.3.99.29, 1.3.99.31). Catalysed by phytoene desaturase: crtI.
Step 11: all-trans-zeta-Carotene => all-trans-Neurosporene. all-trans-zeta-Carotene + Reduced acceptor + Oxygen <=> all-trans-Neurosporene + 2 H2O + Acceptor (R04798, EC 1.3.99.26, 1.3.99.28, 1.3.99.31). Catalysed by phytoene desaturase: crtI.
Step 12: all-trans-Neurosporene => Lycopene. all-trans-Neurosporene + Reduced acceptor + Oxygen <=> Lycopene + Acceptor + 2 H2O (R04800, EC 1.3.99.26, 1.3.99.31). Catalysed by phytoene desaturase: crtI.

[Spirilloxanthin biosynthesis, bacteria, lycopene => spirilloxanthin (module M01039, complete in this genome)]
Step 1: Lycopene => 1-Hydroxy-1,2-dihydrolycopene. Lycopene + H2O <=> 1-Hydroxy-1,2-dihydrolycopene (R07519, EC 4.2.1.131). Catalysed by carotenoid 1,2-hydratase: crtC (FIU92_10180).
Step 2: 1-Hydroxy-1,2-dihydrolycopene => 3,4-Dehydrorhodopin. 1-Hydroxy-1,2-dihydrolycopene + Acceptor <=> 3,4-Dehydrorhodopin + Reduced acceptor (R07520, EC 1.3.99.27). Catalysed by 1-hydroxycarotenoid 3,4-desaturase: crtD (FIU92_10175).
Step 3: 3,4-Dehydrorhodopin => Anhydrorhodovibrin. 3,4-Dehydrorhodopin + S-Adenosyl-L-methionine <=> Anhydrorhodovibrin + S-Adenosyl-L-homocysteine (R07521, EC 2.1.1.210). Catalysed by demethylspheroidene O-methyltransferase: crtF (FIU92_10165).
Step 4: Anhydrorhodovibrin => Rhodovibrin. Anhydrorhodovibrin + H2O <=> Rhodovibrin (R07522, EC 4.2.1.131). Catalysed by carotenoid 1,2-hydratase: crtC.
Step 5: Rhodovibrin <=> Hydroxyspirilloxanthin (R07523, EC 1.3.99.27). Catalysed by 1-hydroxycarotenoid 3,4-desaturase: crtD.
Step 6: Hydroxyspirilloxanthin => Spirilloxanthin. Hydroxyspirilloxanthin + S-Adenosyl-L-methionine <=> Spirilloxanthin + S-Adenosyl-L-homocysteine (R07524, EC 2.1.1.210). Catalysed by demethylspheroidene O-methyltransferase: crtF.

[Further reactions]
- gamma-Carotene => 1'-Hydroxy-gamma-carotene. gamma-Carotene + H2O <=> 1'-Hydroxy-gamma-carotene (R07516, EC 4.2.1.131). Catalysed by carotenoid 1,2-hydratase: crtC.
- 1'-Hydroxy-1',2'-dihydro-beta,psi-caroten-4'-one => Thiothece-474. 1'-Hydroxy-1',2'-dihydro-beta,psi-caroten-4'-one + S-Adenosyl-L-methionine <=> Thiothece-474 + S-Adenosyl-L-homocysteine (R12753, EC 2.1.1.210). Catalysed by demethylspheroidene O-methyltransferase: crtF.
- Prephytoene diphosphate => 15-cis-Phytoene. Prephytoene diphosphate <=> all-trans-Phytoene + Diphosphate (R07270, EC 2.5.1.32). Catalysed by 15-cis-phytoene synthase: crtB, FIU92_08140.
- all-trans-Neurosporene => Chloroxanthin. all-trans-Neurosporene + H2O <=> Chloroxanthin (R07532, EC 4.2.1.131). Catalysed by carotenoid 1,2-hydratase: crtC.
- Chloroxanthin => 3,4-Dihydrospheroidene. Chloroxanthin + S-Adenosyl-L-methionine <=> 3,4-Dihydrospheroidene + S-Adenosyl-L-homocysteine (R07533, EC 2.1.1.210). Catalysed by demethylspheroidene O-methyltransferase: crtF.
- Chloroxanthin <=> Demethylspheroidene (R07534, EC 1.3.99.27). Catalysed by 1-hydroxycarotenoid 3,4-desaturase: crtD.
- Demethylspheroidene => Spheroidene. Demethylspheroidene + S-Adenosyl-L-methionine <=> Spheroidene + S-Adenosyl-L-homocysteine (R07535, EC 2.1.1.210). Catalysed by demethylspheroidene O-methyltransferase: crtF.
- Spheroidene => Hydroxyspheroidene. Spheroidene + H2O <=> Hydroxyspheroidene (R07536, EC 4.2.1.131). Catalysed by carotenoid 1,2-hydratase: crtC.
- Hydroxyspheroidene => Hydroxyspheroidenone. Hydroxyspheroidene + 2 Oxygen + 4 Reduced ferredoxin + 4 H+ <=> Hydroxyspheroidenone + 3 H2O + 4 Oxidized ferredoxin (R07538, EC 1.14.15.9). Catalysed by spheroidene monooxygenase: crtA (FIU92_10200).
- Spheroidene => Spheroidenone. Spheroidene + 2 Oxygen + 4 Reduced ferredoxin + 4 H+ <=> Spheroidenone + 3 H2O + 4 Oxidized ferredoxin (R07537, EC 1.14.15.9). Catalysed by spheroidene monooxygenase: crtA.
- Spheroidenone => Hydroxyspheroidenone. Spheroidenone + H2O <=> Hydroxyspheroidenone (R07539, EC 4.2.1.131). Catalysed by carotenoid 1,2-hydratase: crtC.
- 1-Hydroxy-1,2-dihydrolycopene => 3,4-Dihydroanhydrorhodovibrin. 1-Hydroxy-1,2-dihydrolycopene + S-Adenosyl-L-methionine <=> 3,4-Dihydroanhydrorhodovibrin + S-Adenosyl-L-homocysteine (R07527, EC 2.1.1.210). Catalysed by demethylspheroidene O-methyltransferase: crtF.
- 3,4-Dihydroanhydrorhodovibrin => 3',4'-Dihydrorhodovibrin. 3,4-Dihydroanhydrorhodovibrin + H2O <=> 3',4'-Dihydrorhodovibrin (R07528, EC 4.2.1.131). Catalysed by carotenoid 1,2-hydratase: crtC.
- 3',4'-Dihydrorhodovibrin => 3,4,3',4'-Tetrahydrospirilloxanthin. 3',4'-Dihydrorhodovibrin + S-Adenosyl-L-methionine <=> 3,4,3',4'-Tetrahydrospirilloxanthin + S-Adenosyl-L-homocysteine (R07529, EC 2.1.1.210). Catalysed by demethylspheroidene O-methyltransferase: crtF.
- Spirilloxanthin => 2-Ketospirilloxanthin. Spirilloxanthin + 2 Oxygen + 4 Reduced ferredoxin + 4 H+ <=> 2-Ketospirilloxanthin + 3 H2O + 4 Oxidized ferredoxin (R07525, EC 1.14.15.9). Catalysed by spheroidene monooxygenase: crtA.
- 2-Ketospirilloxanthin => 2,2'-Diketospirilloxanthin. 2-Ketospirilloxanthin + 2 Oxygen + 4 Reduced ferredoxin + 4 H+ <=> 2,2'-Diketospirilloxanthin + 3 H2O + 4 Oxidized ferredoxin (R07526, EC 1.14.15.9). Catalysed by spheroidene monooxygenase: crtA.
- Chlorobactene => Hydroxychlorobactene. Chlorobactene + H2O <=> Hydroxychlorobactene (R07543, EC 4.2.1.131). Catalysed by carotenoid 1,2-hydratase: crtC.
- 1'-Hydroxy-gamma-carotene <=> 1'-Hydroxytorulene (R07517, EC 1.14.99.-). Catalysed by 1-hydroxycarotenoid 3,4-desaturase: crtD.

[Modules complete in this genome]
- Lycopene biosynthesis, geranylgeranyl-PP => lycopene (M00097)
- Spirilloxanthin biosynthesis, bacteria, lycopene => spirilloxanthin (M01039)
